# Nucleotide excision repair - Actinoalloteichus hymeniacidonis
KEGG pathway ahm03420
Organism: Actinoalloteichus hymeniacidonis (Prokaryotes > Bacteria > Actinomycetota > Actinoalloteichus)
Genes are placed on KEGG's reference pathway by orthology. The organism may not use every step.
Class: Genetic Information Processing > Replication and repair

Nucleotide excision repair (NER) is a mechanism to recognize and repair bulky DNA damage caused by compounds, environmental carcinogens, and exposure to UV-light. In humans hereditary defects in the NER pathway are linked to at least three diseases: xeroderma pigmentosum (XP), Cockayne syndrome (CS), and trichothiodystrophy (TTD). The repair of damaged DNA involves at least 30 polypeptides within two different sub-pathways of NER known as transcription-coupled repair (TCR-NER) and global genome repair (GGR-NER). TCR refers to the expedited repair of lesions located in the actively transcribed strand of genes by RNA polymerase II (RNAP II). In GGR-NER the first step of damage recognition involves XPC-hHR23B complex together with XPE complex (in prokaryotes, uvrAB complex). The following steps of GGR-NER and TCR-NER are similar.

## Genes
  TL08_03730: transcription-repair coupling factor [K03723; EC 5.6.2.4]
  TL08_05360: Excinuclease ATPase subunit [K03701]
  TL08_18205: excinuclease ABC, A subunit [K03701]
  TL08_10280: Excinuclease ABC subunit B [K03702]
  TL08_11605: Excinuclease ABC subunit C [K03703]
  TL08_04825: DNA/RNA helicase, superfamily I [K03657; EC 5.6.2.4]
  TL08_04880: DNA/RNA helicase, superfamily I [K03657; EC 5.6.2.4]
  TL08_24650: DNA/RNA helicase, superfamily I [K03657; EC 5.6.2.4]
  TL08_10220: DNA polymerase I [K02335; EC 2.7.7.7]
  TL08_22850: DNA ligase, NAD-dependent [K01972; EC 6.5.1.2]
  TL08_25350: DNA/RNA helicase, superfamily II [K10843; EC 5.6.2.4]
